# Phytohormone action > jasmonic acid > transport > jasmonic acid transporter (JAT)

Organism: Marchantia polymorpha
Source: MapMan bin assignment (MapMan store resource 538)

Genes assigned to this bin (3):
- mapoly0004s0001
- mapoly0094s0060
- mapoly0526s0002

Identifier: 11.7.4.1
Parent bin: Phytohormone action > jasmonic acid > transport
